MapMan bin: Lipid metabolism > sphingolipid biosynthesis > ketosphinganine reductase (TSC10)
Species: Selaginella moellendorffii
Database: MapMan bin assignment (PLAZA 5.0)
Identifier: 5.4.3
Parent bin: Lipid metabolism > sphingolipid biosynthesis

Genes assigned to this bin (2):
- SMO361G0773
- SMO361G0534
